Organism: Compostibacillus humi. Proteins placed by automatic annotation (unreviewed entries).

Member: phosphatidylglycerol--prolipoprotein diacylglyceryl transferase (EC 2.5.1.145). Genes: lgt (GCM10010978_15490, A0A8J3EKK0)
  L-cysteinyl-[prolipoprotein] + a 1,2-diacyl-sn-glycero-3-phospho-(1'-sn-glycerol) = an S-1,2-diacyl-sn-glyceryl-L-cysteinyl-[prolipoprotein] + sn-glycerol 1-phosphate + H(+) [RHEA:56712]

Pathway: lipoprotein biosynthesis (diacylglyceryl transfer) (protein modification) in Compostibacillus humi.
